Glycerophospholipid metabolism in Streptomyces albireticuli SMD11
Subsystem of EMBL GEMs Streptomyces albireticuli SMD11, a genome-scale metabolic model of Streptomyces albireticuli SMD11. It holds 72 reactions and 19 genes.
The model file names no subsystems; reactions are grouped by the subsystem or pathway that their identifiers have in BiGG, VMH, KEGG or MetaCyc, so a group may be only a fragment of its pathway.

1. 2-acyl-glycerophospho-ethanolamine acyltransferase (n-C12:0) (2AGPEAT120)
   2-Acyl-sn-glycero-3-phosphoethanolamine (n-C12:0) + ATP + Dodecanoate (n-C12:0) -> AMP + Phosphatidylethanolamine (didodecanoyl, n-C12:0) + Diphosphate  (cytosol)
   Genes: WP_087925400.1 or WP_087929609.1

2. 2-acyl-glycerophospho-ethanolamine acyltransferase (n-C14:0) (2AGPEAT140)
   2-Acyl-sn-glycero-3-phosphoethanolamine (n-C14:0) + ATP + Tetradecanoate (n-C14:0) -> AMP + Phosphatidylethanolamine (ditetradecanoyl, n-C14:0) + Diphosphate  (cytosol)
   Genes: WP_087925400.1 or WP_087929609.1

3. 2-acyl-glycerophospho-ethanolamine acyltransferase (n-C14:1) (2AGPEAT141)
   2-Acyl-sn-glycero-3-phosphoethanolamine (n-C14:1) + ATP + Tetradecenoate (n-C14:1) -> AMP + Phosphatidylethanolamine (ditetradec-7-enoyl, n-C14:1) + Diphosphate  (cytosol)
   Genes: WP_087925400.1 or WP_087929609.1

4. 2-acyl-glycerophospho-ethanolamine acyltransferase (n-C18:0) (2AGPEAT180), EC 2.3.1.40
   2-Acyl-sn-glycero-3-phosphoethanolamine (n-C18:0) + ATP + Octadecanoate (n-C18:0) -> AMP + Phosphatidylethanolamine (dioctadecanoyl, n-C18:0) + Diphosphate  (cytosol)
   Genes: WP_087925400.1 or WP_087929609.1

5. 2-acyl-glycerophospho-ethanolamine acyltransferase (n-C18:1) (2AGPEAT181)
   2-Acyl-sn-glycero-3-phosphoethanolamine (n-C18:1) + ATP + Octadecenoate (n-C18:1) -> AMP + Phosphatidylethanolamine (dioctadec-11-enoyl, n-C18:1) + Diphosphate  (cytosol)
   Genes: WP_087925400.1 or WP_087929609.1

6. 2-acyl-glycerophospho-glycerol acyltransferase (n-C12:0) (2AGPGAT120)
   2-Acyl-sn-glycero-3-phosphoglycerol (n-C12:0) + ATP + Dodecanoate (n-C12:0) -> AMP + Phosphatidylglycerol (didodecanoyl, n-C12:0) + Diphosphate  (cytosol)
   Genes: WP_087925400.1 or WP_087929609.1

7. 2-acyl-glycerophospho-glycerol acyltransferase (n-C14:0) (2AGPGAT140)
   2-Acyl-sn-glycero-3-phosphoglycerol (n-C14:0) + ATP + Tetradecanoate (n-C14:0) -> AMP + Phosphatidylglycerol (ditetradecanoyl, n-C14:0) + Diphosphate  (cytosol)
   Genes: WP_087925400.1 or WP_087929609.1

8. 2-acyl-glycerophospho-glycerol acyltransferase (n-C14:1) (2AGPGAT141)
   2-Acyl-sn-glycero-3-phosphoglycerol (n-C14:1) + ATP + Tetradecenoate (n-C14:1) -> AMP + Phosphatidylglycerol (ditetradec-7-enoyl, n-C14:1) + Diphosphate  (cytosol)
   Genes: WP_087925400.1 or WP_087929609.1

9. 2-acyl-glycerophospho-glycerol acyltransferase (n-C18:0) (2AGPGAT180)
   2-Acyl-sn-glycero-3-phosphoglycerol (n-C18:0) + ATP + Octadecanoate (n-C18:0) -> AMP + Phosphatidylglycerol (dioctadecanoyl, n-C18:0) + Diphosphate  (cytosol)
   Genes: WP_087925400.1 or WP_087929609.1

10. 2-acyl-glycerophospho-glycerol acyltransferase (n-C18:1) (2AGPGAT181)
   2-Acyl-sn-glycero-3-phosphoglycerol (n-C18:1) + ATP + Octadecenoate (n-C18:1) -> AMP + Phosphatidylglycerol (dioctadec-11-enoyl, n-C18:1) + Diphosphate  (cytosol)
   Genes: WP_087925400.1 or WP_087929609.1

11. Diacylglycerol kinase (n-C12:0) (DAGK120)
   1,2-Diacyl-sn-glycerol (didodecanoyl, n-C12:0) + ATP -> ADP + H+ + 1,2-didodecanoyl-sn-glycerol 3-phosphate  (cytosol)
   Genes: WP_087926322.1

12. Diacylglycerol kinase (n-C14:0) (DAGK140)
   1,2-Diacyl-sn-glycerol (ditetradecanoyl, n-C14:0) + ATP -> ADP + H+ + 1,2-ditetradecanoyl-sn-glycerol 3-phosphate  (cytosol)
   Genes: WP_087926322.1

13. Diacylglycerol kinase (n-C14:1) (DAGK141)
   1,2-Diacyl-sn-glycerol (ditetradec-7-enoyl, n-C14:1) + ATP -> ADP + H+ + 1,2-ditetradec-7-enoyl-sn-glycerol 3-phosphate  (cytosol)
   Genes: WP_087926322.1

14. Diacylglycerol kinase (n-C16:1) (DAGK161)
   1,2-Diacyl-sn-glycerol (dihexadec-9-enoyl, n-C16:1) + ATP -> ADP + H+ + 1,2-dihexadec-9-enoyl-sn-glycerol 3-phosphate  (cytosol)
   Genes: WP_087926322.1

15. CDP-diacylglycerol synthetase (n-C16:1) (DASYN161), EC 2.7.7.41
   CTP + H+ + 1,2-dihexadec-9-enoyl-sn-glycerol 3-phosphate -> CDP-1,2-dihexadec-9-enoylglycerol + Diphosphate  (cytosol)

16. Phosphatidylserine syntase (n-C16:1) (PSSA161), EC 2.7.8.8
   CDP-1,2-dihexadec-9-enoylglycerol + L-Serine -> CMP + H+ + Phosphatidylserine (dihexadec-9-enoyl, n-C16:1)  (cytosol)

17. Phosphatidylserine decarboxylase (n-C16:1) (PSD161), EC 4.1.1.65
   H+ + Phosphatidylserine (dihexadec-9-enoyl, n-C16:1) -> CO2 + Phosphatidylethanolamine (dihexadec-9enoyl, n-C16:1)  (cytosol)
   Genes: WP_087929998.1

18. Diacylglycerol kinase (n-C18:0) (DAGK180)
   1,2-Diacyl-sn-glycerol (dioctadecanoyl, n-C18:0) + ATP -> ADP + H+ + 1,2-dioctadecanoyl-sn-glycerol 3-phosphate  (cytosol)
   Genes: WP_087926322.1

19. CDP-diacylglycerol synthetase (n-C18:0) (DASYN180), EC 2.7.7.41
   CTP + H+ + 1,2-dioctadecanoyl-sn-glycerol 3-phosphate -> CDP-1,2-dioctadecanoylglycerol + Diphosphate  (cytosol)

20. Phosphatidylglycerol synthase (n-C18:0) (PGSA180), EC 2.7.8.5
   CDP-1,2-dioctadecanoylglycerol + Glycerol 3-phosphate -> CMP + H+ + Phosphatidylglycerophosphate (dioctadecanoyl, n-C18:0)  (cytosol)

21. Diacylglycerol kinase (n-C18:1) (DAGK181)
   1,2-Diacyl-sn-glycerol (dioctadec-11-enoyl, n-C18:1) + ATP -> ADP + H+ + 1,2-dioctadec-11-enoyl-sn-glycerol 3-phosphate  (cytosol)
   Genes: WP_087926322.1

22. CDP-diacylglycerol synthetase (n-C18:1) (DASYN181), EC 2.7.7.41
   CTP + H+ + 1,2-dioctadec-11-enoyl-sn-glycerol 3-phosphate -> CDP-1,2-dioctadec-11-enoylglycerol + Diphosphate  (cytosol)

23. Phosphatidylglycerol synthase (n-C18:1) (PGSA181), EC 2.7.8.5
   CDP-1,2-dioctadec-11-enoylglycerol + Glycerol 3-phosphate -> CMP + H+ + Phosphatidylglycerophosphate (dioctadec-11-enoyl, n-C18:1)  (cytosol)

24. Lysophospholipase L2 (2-acylglycerophosphoethanolamine, n-C16:1) (LPLIPAL2E161)
   2-Acyl-sn-glycero-3-phosphoethanolamine (n-C16:1) + H2O -> Sn-Glycero-3-phosphoethanolamine + H+ + Hexadecenoate (n-C16:1)  (cytosol)

25. Glycerophosphodiester phosphodiesterase (Glycerophosphoethanolamine) (GPDDA2), EC 3.1.4.46
   Sn-Glycero-3-phosphoethanolamine + H2O -> Ethanolamine + Glycerol 3-phosphate + H+  (cytosol)
   Genes: WP_087926017.1 or WP_087927143.1 or WP_087928582.1 or WP_087928916.1

26. Glycerol-3-phosphate acyltransferase (C16:0) (G3PAT160), EC 2.3.1.15
   Glycerol 3-phosphate + Palmitoyl-ACP (n-C16:0ACP) -> 1-hexadecanoyl-sn-glycerol 3-phosphate + Acyl carrier protein  (cytosol)

27. 1-hexadecanoyl-sn-glycerol 3-phosphate O-acyltransferase (n-C16:0) (AGPAT160), EC 2.3.1.51
   1-hexadecanoyl-sn-glycerol 3-phosphate + Palmitoyl-ACP (n-C16:0ACP) -> Acyl carrier protein + 1,2-dihexadecanoyl-sn-glycerol 3-phosphate  (cytosol)
   Genes: WP_087928727.1 or WP_087928915.1

28. CDP-diacylglycerol synthetase (n-C16:0) (DASYN160), EC 2.7.7.41
   CTP + H+ + 1,2-dihexadecanoyl-sn-glycerol 3-phosphate -> CDP-1,2-dihexadecanoylglycerol + Diphosphate  (cytosol)
   Genes: WP_087926037.1

29. CDPPT160
   CDP-1,2-dihexadecanoylglycerol + Myo-Inositol -> CMP + H+ + Phosphatidyl 1D myo inositol  (cytosol)
   Genes: WP_087928944.1

30. Phosphatidylglycerol synthase (n-C16:0) (PGSA160), EC 2.7.8.5
   CDP-1,2-dihexadecanoylglycerol + Glycerol 3-phosphate -> CMP + H+ + Phosphatidylglycerophosphate (dihexadecanoyl, n-C16:0)  (cytosol)
   Genes: WP_087925952.1 or WP_087929110.1

31. Phosphatidate phosphatase (n-C16:0) (PAPA160), EC 3.1.3.4
   H2O + 1,2-dihexadecanoyl-sn-glycerol 3-phosphate -> 1,2-Diacyl-sn-glycerol (dihexadecanoyl, n-C16:0) + Phosphate  (cytosol)
   Genes: WP_087926721.1

32. Diacylglycerol kinase (n-C16:0) (DAGK160), EC 2.7.1.107
   1,2-Diacyl-sn-glycerol (dihexadecanoyl, n-C16:0) + ATP -> ADP + H+ + 1,2-dihexadecanoyl-sn-glycerol 3-phosphate  (cytosol)
   Genes: WP_087926154.1 or WP_087926322.1

33. Glycerol-3-phosphate acyltransferase (C16:1) (G3PAT161), EC 2.3.1.15
   Glycerol 3-phosphate + Cis-hexadec-9-enoyl-[acyl-carrier protein] (n-C16:1) -> 1-hexadec-9-enoyl-sn-glycerol 3-phosphate + Acyl carrier protein  (cytosol)

34. 1-hexadec-7-enoyl-sn-glycerol 3-phosphate O-acyltransferase (n-C16:1) (AGPAT161), EC 2.3.1.51
   1-hexadec-9-enoyl-sn-glycerol 3-phosphate + Cis-hexadec-9-enoyl-[acyl-carrier protein] (n-C16:1) -> Acyl carrier protein + 1,2-dihexadec-9-enoyl-sn-glycerol 3-phosphate  (cytosol)
   Genes: WP_087928727.1

35. Glycerol-3-phosphate acyltransferase (C18:0) (G3PAT180), EC 2.3.1.15
   Glycerol 3-phosphate + Octadecanoyl-ACP (n-C18:0ACP) -> 1-octadecanoyl-sn-glycerol 3-phosphate + Acyl carrier protein  (cytosol)

36. 1-octadecanoyl-sn-glycerol 3-phosphate O-acyltransferase (n-C18:0) (AGPAT180), EC 2.3.1.51
   1-octadecanoyl-sn-glycerol 3-phosphate + Octadecanoyl-ACP (n-C18:0ACP) -> Acyl carrier protein + 1,2-dioctadecanoyl-sn-glycerol 3-phosphate  (cytosol)
   Genes: WP_087928727.1

37. Glycerol-3-phosphate acyltransferase (C18:1) (G3PAT181), EC 2.3.1.15
   Glycerol 3-phosphate + Cis-octadec-11-enoyl-[acyl-carrier protein] (n-C18:1) -> 1-octadec-11-enoyl-sn-glycerol 3-phosphate + Acyl carrier protein  (cytosol)

38. 1-octadec-7-enoyl-sn-glycerol 3-phosphate O-acyltransferase (n-C18:1) (AGPAT181), EC 2.3.1.51
   1-octadec-11-enoyl-sn-glycerol 3-phosphate + Cis-octadec-11-enoyl-[acyl-carrier protein] (n-C18:1) -> Acyl carrier protein + 1,2-dioctadec-11-enoyl-sn-glycerol 3-phosphate  (cytosol)
   Genes: WP_087928727.1

39. Glycerol-3-phosphate dehydrogenase (NAD) (G3PD1), EC 1.1.1.94
   Glycerol 3-phosphate + Nicotinamide adenine dinucleotide <-> Dihydroxyacetone phosphate + H+ + Nicotinamide adenine dinucleotide - reduced  (cytosol)
   Genes: WP_087926081.1 or WP_087927625.1 or WP_087930585.1

40. 2-acyl-glycerophospho-glycerol acyltransferase (n-C16:1) (2AGPGAT161)
   2-Acyl-sn-glycero-3-phosphoglycerol (n-C16:1) + ATP + Hexadecenoate (n-C16:1) -> AMP + Phosphatidylglycerol (dihexadec-9-enoyl, n-C16:1) + Diphosphate  (cytosol)
   Genes: WP_087925400.1 or WP_087929609.1

41. Lysophospholipase L2 (2-acylglycerophosphoglycerol, n-C16:0) (LPLIPAL2G160)
   2-Acyl-sn-glycero-3-phosphoglycerol (n-C16:0) + H2O -> Glycerophosphoglycerol + H+ + Hexadecanoate (n-C16:0)  (cytosol)

42. Glycerophosphodiester phosphodiesterase (Glycerophosphoglycerol) (GPDDA4), EC 3.1.4.46
   Glycerophosphoglycerol + H2O -> Glycerol + Glycerol 3-phosphate + H+  (cytosol)
   Genes: WP_087928582.1

43. 2-acyl-glycerophospho-ethanolamine acyltransferase (n-C16:0) (2AGPEAT160), EC 2.3.1.40
   2-Acyl-sn-glycero-3-phosphoethanolamine (n-C16:0) + ATP + Hexadecanoate (n-C16:0) -> AMP + Phosphatidylethanolamine (dihexadecanoyl, n-C16:0) + Diphosphate  (cytosol)
   Genes: WP_087925400.1 or WP_087929609.1

44. 2-acyl-glycerophospho-glycerol acyltransferase (n-C16:0) (2AGPGAT160)
   2-Acyl-sn-glycero-3-phosphoglycerol (n-C16:0) + ATP + Hexadecanoate (n-C16:0) -> AMP + Phosphatidylglycerol (dihexadecanoyl, n-C16:0) + Diphosphate  (cytosol)
   Genes: WP_087925400.1 or WP_087929609.1

45. Phosphatidate phosphatase (periplasmic, n-C12:0) (PAPA120pp)
   H2O + 1,2-didodecanoyl-sn-glycerol 3-phosphate -> 1,2-Diacyl-sn-glycerol (didodecanoyl, n-C12:0) + Phosphate  (periplasm)

46. Phosphatidate phosphatase (periplasmic, n-C14:0) (PAPA140pp)
   H2O + 1,2-ditetradecanoyl-sn-glycerol 3-phosphate -> 1,2-Diacyl-sn-glycerol (ditetradecanoyl, n-C14:0) + Phosphate  (periplasm)

47. Phosphatidate phosphatase (periplasmic, n-C14:1) (PAPA141pp)
   H2O + 1,2-ditetradec-7-enoyl-sn-glycerol 3-phosphate -> 1,2-Diacyl-sn-glycerol (ditetradec-7-enoyl, n-C14:1) + Phosphate  (periplasm)

48. Phosphatidate phosphatase (periplasmic, n-C16:0) (PAPA160pp), EC 3.1.3.4
   H2O + 1,2-dihexadecanoyl-sn-glycerol 3-phosphate -> 1,2-Diacyl-sn-glycerol (dihexadecanoyl, n-C16:0) + Phosphate  (periplasm)

49. Phosphatidate phosphatase (periplasmic, n-C16:1) (PAPA161pp)
   H2O + 1,2-dihexadec-9-enoyl-sn-glycerol 3-phosphate -> 1,2-Diacyl-sn-glycerol (dihexadec-9-enoyl, n-C16:1) + Phosphate  (periplasm)

50. Phosphatidate phosphatase (periplasmic, n-C18:0) (PAPA180pp)
   H2O + 1,2-dioctadecanoyl-sn-glycerol 3-phosphate -> 1,2-Diacyl-sn-glycerol (dioctadecanoyl, n-C18:0) + Phosphate  (periplasm)

51. Phosphatidate phosphatase (periplasmic, n-C18:1) (PAPA181pp)
   H2O + 1,2-dioctadec-11-enoyl-sn-glycerol 3-phosphate -> 1,2-Diacyl-sn-glycerol (dioctadec-11-enoyl, n-C18:1) + Phosphate  (periplasm)

52. Phosphatidylglycerol phosphate phosphatase (periplasm, n-C16:0) (PGPP160pp), EC 3.1.3.27
   H2O + Phosphatidylglycerophosphate (dihexadecanoyl, n-C16:0) -> Phosphatidylglycerol (dihexadecanoyl, n-C16:0) + Phosphate  (periplasm)

53. Phospholipase A1 (phosphatidylglycerol, n-C16:0) (periplasm) (PLIPA1G160pp)
   H2O + Phosphatidylglycerol (dihexadecanoyl, n-C16:0) -> 2-Acyl-sn-glycero-3-phosphoglycerol (n-C16:0) + H+ + Hexadecanoate (n-C16:0)  (periplasm)

54. Phosphatidylglycerol phosphate phosphatase (periplasm, n-C18:0) (PGPP180pp), EC 3.1.3.27
   H2O + Phosphatidylglycerophosphate (dioctadecanoyl, n-C18:0) -> Phosphatidylglycerol (dioctadecanoyl, n-C18:0) + Phosphate  (periplasm)

55. Phospholipase A1 (phosphatidylglycerol, n-C18:0) (periplasm) (PLIPA1G180pp)
   H2O + Phosphatidylglycerol (dioctadecanoyl, n-C18:0) -> 2-Acyl-sn-glycero-3-phosphoglycerol (n-C18:0) + H+ + Octadecanoate (n-C18:0)  (periplasm)

56. Phospholipase A2 (phosphatidylglycerol, n-C18:0) (periplasm) (PLIPA2G180pp)
   H2O + Phosphatidylglycerol (dioctadecanoyl, n-C18:0) -> 1-Acyl-sn-glycero-3-phosphoglycerol (n-C18:0) + H+ + Octadecanoate (n-C18:0)  (periplasm)

57. Lysophospholipase L1 (2-acylglycerophosphoglycerol, n-C18:0) (periplasm) (LPLIPAL1G180pp)
   1-Acyl-sn-glycero-3-phosphoglycerol (n-C18:0) + H2O -> Glycerophosphoglycerol + H+ + Octadecanoate (n-C18:0)  (periplasm)

58. Phosphatidylglycerol phosphate phosphatase (periplasm, n-C18:1) (PGPP181pp), EC 3.1.3.27
   H2O + Phosphatidylglycerophosphate (dioctadec-11-enoyl, n-C18:1) -> Phosphatidylglycerol (dioctadec-11-enoyl, n-C18:1) + Phosphate  (periplasm)

59. Phospholipase A1 (phosphatidylglycerol, n-C18:1) (periplasm) (PLIPA1G181pp)
   H2O + Phosphatidylglycerol (dioctadec-11-enoyl, n-C18:1) -> 2-Acyl-sn-glycero-3-phosphoglycerol (n-C18:1) + H+ + Octadecenoate (n-C18:1)  (periplasm)

60. Phospholipase A2 (phosphatidylglycerol, n-C18:1) (periplasm) (PLIPA2G181pp)
   H2O + Phosphatidylglycerol (dioctadec-11-enoyl, n-C18:1) -> 1-Acyl-sn-glycero-3-phosphoglycerol (n-C18:1) + H+ + Octadecenoate (n-C18:1)  (periplasm)

61. Lysophospholipase L1 (2-acylglycerophosphoglycerol, n-C18:1) (periplasm) (LPLIPAL1G181pp)
   1-Acyl-sn-glycero-3-phosphoglycerol (n-C18:1) + H2O -> Glycerophosphoglycerol + H+ + Octadecenoate (n-C18:1)  (periplasm)

62. Phospholipase A1 (phosphatidylethanolamine, n-C12:0) (periplasm) (PLIPA1E120pp)
   H2O + Phosphatidylethanolamine (didodecanoyl, n-C12:0) -> 2-Acyl-sn-glycero-3-phosphoethanolamine (n-C12:0) + Dodecanoate (n-C12:0) + H+  (periplasm)

63. Phospholipase A1 (phosphatidylethanolamine, n-C14:0) (periplasm) (PLIPA1E140pp)
   H2O + Phosphatidylethanolamine (ditetradecanoyl, n-C14:0) -> 2-Acyl-sn-glycero-3-phosphoethanolamine (n-C14:0) + H+ + Tetradecanoate (n-C14:0)  (periplasm)

64. Phospholipase A1 (phosphatidylethanolamine, n-C14:1) (periplasm) (PLIPA1E141pp)
   H2O + Phosphatidylethanolamine (ditetradec-7-enoyl, n-C14:1) -> 2-Acyl-sn-glycero-3-phosphoethanolamine (n-C14:1) + H+ + Tetradecenoate (n-C14:1)  (periplasm)

65. Phospholipase A1 (phosphatidylethanolamine, n-C16:0) (periplasm) (PLIPA1E160pp), EC 3.1.1.32
   H2O + Phosphatidylethanolamine (dihexadecanoyl, n-C16:0) -> 2-Acyl-sn-glycero-3-phosphoethanolamine (n-C16:0) + H+ + Hexadecanoate (n-C16:0)  (periplasm)

66. Phospholipase A1 (phosphatidylethanolamine, n-C16:1) (periplasm) (PLIPA1E161pp)
   H2O + Phosphatidylethanolamine (dihexadec-9enoyl, n-C16:1) -> 2-Acyl-sn-glycero-3-phosphoethanolamine (n-C16:1) + H+ + Hexadecenoate (n-C16:1)  (periplasm)

67. Phospholipase A1 (phosphatidylethanolamine, n-C18:0) (periplasm) (PLIPA1E180pp), EC 3.1.1.32
   H2O + Phosphatidylethanolamine (dioctadecanoyl, n-C18:0) -> 2-Acyl-sn-glycero-3-phosphoethanolamine (n-C18:0) + H+ + Octadecanoate (n-C18:0)  (periplasm)

68. Phospholipase A1 (phosphatidylethanolamine, n-C18:1) (periplasm) (PLIPA1E181pp)
   H2O + Phosphatidylethanolamine (dioctadec-11-enoyl, n-C18:1) -> 2-Acyl-sn-glycero-3-phosphoethanolamine (n-C18:1) + H+ + Octadecenoate (n-C18:1)  (periplasm)

69. Phospholipase A1 (phosphatidylglycerol, n-C12:0) (periplasm) (PLIPA1G120pp)
   H2O + Phosphatidylglycerol (didodecanoyl, n-C12:0) -> 2-Acyl-sn-glycero-3-phosphoglycerol (n-C12:0) + Dodecanoate (n-C12:0) + H+  (periplasm)

70. Phospholipase A1 (phosphatidylglycerol, n-C14:0) (periplasm) (PLIPA1G140pp)
   H2O + Phosphatidylglycerol (ditetradecanoyl, n-C14:0) -> 2-Acyl-sn-glycero-3-phosphoglycerol (n-C14:0) + H+ + Tetradecanoate (n-C14:0)  (periplasm)

71. Phospholipase A1 (phosphatidylglycerol, n-C14:1) (periplasm) (PLIPA1G141pp)
   H2O + Phosphatidylglycerol (ditetradec-7-enoyl, n-C14:1) -> 2-Acyl-sn-glycero-3-phosphoglycerol (n-C14:1) + H+ + Tetradecenoate (n-C14:1)  (periplasm)

72. Phospholipase A1 (phosphatidylglycerol, n-C16:1) (periplasm) (PLIPA1G161pp)
   H2O + Phosphatidylglycerol (dihexadec-9-enoyl, n-C16:1) -> 2-Acyl-sn-glycero-3-phosphoglycerol (n-C16:1) + H+ + Hexadecenoate (n-C16:1)  (periplasm)